RNA processing > organelle machinery > ribonuclease activities > exoribonuclease (ERIL)
Brachypodium distachyon, MapMan bin assignment (PLAZA 5.0)

Identifier: 16.11.1.6
Parent bin: RNA processing > organelle machinery > ribonuclease activities

Genes assigned to this bin (1):
- LOC100840031 (uncharacterized exonuclease domain-containing protein At3g15140)
